MapMan bin: Chromatin organisation > histone modifications > histone deacetylation
Species: Galdieria sulphuraria
Database: MapMan bin assignment (Mercator4 X4, Ensembl Plants 39)
Identifier: 12.3.2
Parent bin: Chromatin organisation > histone modifications
Child terms with annotated genes: Chromatin organisation > histone modifications > histone deacetylation > HD1 histone deacetylase family (5); Chromatin organisation > histone modifications > histone deacetylation > SIR2 histone deacetylase (2); Chromatin organisation > histone modifications > histone deacetylation > histone deacetylase machineries (1)

Chromatin organisation > histone modifications > histone deacetylation > HD1 histone deacetylase family (5):
Gasu_08740, Gasu_10650, Gasu_45940, Gasu_47030, Gasu_55400

Chromatin organisation > histone modifications > histone deacetylation > SIR2 histone deacetylase (2):
- Gasu_27830 (NAD-dependent deacetylase sirtuin 4)
- Gasu_20650 (mono-ADP-ribosyltransferase sirtuin 6)

Chromatin organisation > histone modifications > histone deacetylation > histone deacetylase machineries (1):
Gasu_33710
